Purine nucleoside salvage in Flavobacterium succinicans

Class: Purine metabolism. Proteins placed by automatic annotation (unreviewed entries).

Other members. Genes: punA (FLB_04670, A0A199XSK4), SAMN05444143_10899 (A0A1I4XAM1)
